Organism: Caldicellulosiruptor changbaiensis. Proteins placed by automatic annotation (unreviewed entries).

Sub-pathway: L-methionine from S-methyl-5-thio-alpha-D-ribose 1-phosphate
Step 1 of 6: S-methyl-5-thioribose-1-phosphate isomerase (EC 5.3.1.23). Genes: mtnA (ELD05_06625, A0A3T0D5J2)
  5-(methylsulfanyl)-alpha-D-ribose 1-phosphate = 5-(methylsulfanyl)-D-ribulose 1-phosphate [RHEA:19989]

Pathway: L-methionine biosynthesis via salvage pathway (amino-acid biosynthesis) in Caldicellulosiruptor changbaiensis.
